Pathway: Phosphonate and phosphinate metabolism - Legionella cherrii
KEGG pathway lcj00440
Organism: Legionella cherrii (Prokaryotes > Bacteria > other Gammaproteobacteria > Legionella)
Derived from the reference map by orthology, which does not show that the pathway is active here.
Class: Metabolism > Metabolism of other amino acids

Reactions
* 2-Aminoethylphosphonate => (2-Amino-1-hydroxyethyl)phosphonate. 2-Aminoethylphosphonate + 2-Oxoglutarate + Oxygen <=> (2-Amino-1-hydroxyethyl)phosphonate + Succinate + CO2 (R10724, EC 1.14.11.46). Catalysed by 2-aminoethylphosphonate dioxygenase: NCTC11976_01454.
* (2-Amino-1-hydroxyethyl)phosphonate => Glycine. (2-Amino-1-hydroxyethyl)phosphonate + Oxygen <=> Glycine + Orthophosphate (R10722, EC 1.13.11.78). Catalysed by 2-amino-1-hydroxyethylphosphonate dioxygenase (glycine-forming): NCTC11976_01455.
